UMP biosynthesis via salvage pathway in Glycine max

Class: Pyrimidine metabolism. Proteins placed by automatic annotation (unreviewed entries).

Sub-pathway: UMP from uridine
Step 1 of 1: uridine/cytidine kinase (EC 2.7.1.48). Genes: LOC100816209 (I1MUP0), GLYMA_19G051200 (I1N6U6), LOC100786137 (I1N7Q4), LOC100798205 (K7M4A7), LOC100527893 (K7MQF6)
  uridine + ATP = UMP + ADP + H(+) [RHEA:16825]
  cytidine + ATP = CMP + ADP + H(+) [RHEA:24674]
Step 1 of 1: uridine/cytidine kinase (EC 2.7.1.48). Genes: LOC100777904 (I1JJM2), LOC100792258 (I1KYV2), LOC100780005 (I1MLJ3), LOC100786137 (A0A0R4J5Y3)
  cytidine + ATP = CMP + ADP + H(+) [RHEA:24674]
  uridine + ATP = UMP + ADP + H(+) [RHEA:16825]

Not placed at a step:
Other members. Genes: C6TGH9, C6THL6, LOC100797537 (I1J6X4), LOC100797953 (I1JLN6)
